# Protein modification > ADP-ribosylation > poly(ADP-ribose) glycohydrolase (PARG)

Organism: Lactuca sativa
Source: MapMan bin assignment (PLAZA 5.0)

Genes assigned to this bin (1):
- Lsat_1_v5_gn_1_77061

Identifier: 18.5.2
Parent bin: Protein modification > ADP-ribosylation
